MapMan bin: Phytohormone action > cytokinin > conjugation and degradation > UDP-dependent glycosyl transferase
Species: Zostera marina
Database: MapMan bin assignment (PLAZA 5.0)
Identifier: 11.4.3.1
Parent bin: Phytohormone action > cytokinin > conjugation and degradation

Genes assigned to this bin (2):
- Zosma01g34850
- Zosma05g18510
